MapMan bin: Photosynthesis > photophosphorylation > photosystem II > PS-II complex > oxygen-evolving center (OEC) extrinsic components > component OEC16/PsbQ
Species: Trifolium pratense
Database: MapMan bin assignment (PLAZA 5.0)
Identifier: 1.1.1.2.2.3
Parent bin: Photosynthesis > photophosphorylation > photosystem II > PS-II complex > oxygen-evolving center (OEC) extrinsic components

Genes assigned to this bin (1):
- TPR.G33125
